panAsp_v1 (panAsp-GEM): Arginine biosynthesis
Organism: Aspergillus oryzae
3 reactions and 3 genes.

1. L-Aspartate:2-oxoglutarate aminotransferase, EC 2.6.1.1
   2-oxoglutarate + L-aspartate ⇌ L-glutamate + oxaloacetate  (cytoplasm)
   Genes: cluster_10848
   Note: Added from OtherAsp via addRxnsAndMets()

2. L-arginine,NADPH:oxygen oxidoreductase (nitric-oxide-forming), EC 1.14.13.39
   2 L-arginine + 3 H(+) (energy metabolism) + 3 NADPH + 4 oxygen ⇌ 2 L-citrulline + 4 H2O + 2 oxidonitrate + 3 NADP(+)  (cytoplasm)
   Genes: cluster_1961
   Note: Added from OtherAsp via addRxnsAndMets()

3. L-Arginine amidinohydrolase, EC 3.5.3.1
   H2O + L-arginine ⇌ L-ornithine + urea  (mitochondrion)
   Genes: cluster_14520
   Note: Added from OtherAsp via addRxnsAndMets()

Genes: cluster_10848, cluster_1961, cluster_14520